Pathway: Other glycan degradation - Chromobacterium violaceum
KEGG pathway cvi00511
Organism: Chromobacterium violaceum (Prokaryotes > Bacteria > Betaproteobacteria > Chromobacterium)
Genes are placed on KEGG's reference pathway by orthology. The organism may not use every step.
Class: Metabolism > Glycan biosynthesis and metabolism

Genes:
CV_1493: probable b-N-acetylhexosaminidase [K12373; EC 3.2.1.52]
